Organism: Tripterygium wilfordii
Source: MapMan bin assignment (PLAZA 5.0)

Genes assigned to this bin (4):
TWI15G1157, TWI74G0184, TWI74G1221, TWI77G1017

MapMan bin: Nutrient uptake > nitrogen assimilation > ammonium assimilation > glutamine synthetase activities > cytosolic glutamine synthetase (GLN1)
Identifier: 25.1.4.1.1
Parent bin: Nutrient uptake > nitrogen assimilation > ammonium assimilation > glutamine synthetase activities
